# Proteasome - Thermococcus profundus
KEGG pathway tprf03050
Organism: Thermococcus profundus (Prokaryotes > Archaea > Methanobacteriota > Thermococcus)
Genes are placed on KEGG's reference pathway by orthology. The organism may not use every step.
Class: Genetic Information Processing > Folding, sorting and degradation

Genes:
A3L09_06765: proteasome-activating nucleotidase [K03420]
A3L09_02290: proteasome subunit alpha [K03432; EC 3.4.25.1]
A3L09_02200: proteasome subunit beta [K03433; EC 3.4.25.1]
A3L09_04315: proteasome subunit beta [K03433; EC 3.4.25.1]
